# Ether lipid metabolism - Streptomyces bathyalis
KEGG pathway sbat00565
Organism: Streptomyces bathyalis (Prokaryotes > Bacteria > Actinomycetota > Streptomyces)
Projected from a reference pathway through KEGG orthologs, so not all of it need apply to this organism.
Class: Metabolism > Lipid metabolism

## Reactions
- O-1-Alk-1-enyl-2-acyl-sn-glycero-3-phosphoethanolamine => 1-Alkenyl-2-acylglycerol. O-1-Alk-1-enyl-2-acyl-sn-glycero-3-phosphoethanolamine + H2O <=> 1-Alkenyl-2-acylglycerol + Ethanolamine phosphate (R07381, EC 3.1.4.3). Catalysed by phospholipase C: G4Z16_17130.
- Acylglycerone phosphate => O-Alkylglycerone phosphate. Acylglycerone phosphate + Long-chain alcohol <=> O-Alkylglycerone phosphate + Long-chain acid anion (R04311, EC 2.5.1.26). Catalysed by alkyldihydroxyacetonephosphate synthase: G4Z16_16620.
